Organism: Escherichia coli (strain K12 / MC4100 / BW2952)
Category: Metabolite Pathway / Metabolic
Propagated by homology from SMP0001910

Genes in the diagram:
engB

Compounds and other labels in the diagram:
Curcumin; Dihydrocurcumin; Hydrogen Ion; NADP; NADPH; Protein; Tetrahydrocurcumin

Summary:
Curcumin is metabolized by being reduced through a NADPH dependent curcumin reductase resulting in a dihydrocurcumin. This compound is then reduced again through a NADPH-dependent dihydrocurcumin reductase resulting in a tetrahydrocurcumin. It is not know yet how this compound enters E.coli

Pathway: Curcumin Degradation (SMP0460742)